Removal of superoxide radicals

Organism: Ficus carica
Source: Plant Reactome R-FCR-1119403

Inferred computationally, by protein orthology, from the curated rice pathway; names of forms and residue numbers follow that pathway's proteins.

Part of: Reactive oxygen species (ROS) homeostasis

Steps, following the curated links (steps without a link are placed after those that make their inputs):

Reaction 1: Superoxide dismutase cytosol
Inputs: H+ + O2.-
Outputs: O2 + H2O2
Compartment: cytosol
Enzyme or catalyst: FCD_00001085, superoxide dismutase copper chaperone activity
Where:
  O2.- = superoxide
Follows, from another pathway: RBOHs generate superoxide from oxygen in plasma membrane (in Generation of superoxide radicals)
Followed by: step 2

Reaction 2: Catalase cytosol
Inputs: 2 H2O2
Outputs: H2O + O2
Compartment: cytosol
Enzyme or catalyst: catalase cytosol
Where:
  catalase cytosol = any of FCD_00002459, FCD_00000788

Reaction 3: Superoxide dismutase mt
Inputs: H+ + O2.-
Outputs: O2 + H2O2
Compartment: mitochondrial matrix
Enzyme or catalyst: FCD_00014939 [mitochondrion]
Follows, from another pathway: RBOHs generate superoxide from oxygen during respiration in the mitochondria (in Generation of superoxide radicals)

Reaction 4: Superoxide dismutase plastid
Inputs: 2 H+ [plastid stroma] + O2.- [plastid stroma]
Outputs: H2O2 [plastid stroma] + O2 [plastid]
Enzyme or catalyst: SOD/SODCC [plastid], superoxide dismutase activity (EC 1.15.1.1)
Where:
  SOD/SODCC = any of FCD_00026188, FCD_00015562, FCD_00009878
Follows, from another pathway: RBOH generate superoxide from oxygen in plastid (in Generation of superoxide radicals)
Leads on, in another pathway, to: Removal of superoxide radicals

Reaction 5: peroxidase (oxidase) activity in extracellular matrix
Inputs: H2O2 + 2 phenolic donor
Outputs: 2 phenoxyl radical of a phenolic donor + 2 H2O
Compartment: extracellular region
Enzyme or catalyst: OsPRX95 (FCD_00003021), peroxidase activity (EC 1.11.1.7)
Where:
  phenoxyl radical of a phenolic donor = phenolic radical donor
Follows, from another pathway: peroxidase (ROS generating) activity in extracellular matrix (in Generation of superoxide radicals)

Participating genes (8): FCD_00000788, FCD_00001085, FCD_00002459, FCD_00003021, FCD_00009878, FCD_00014939, FCD_00015562, FCD_00026188